A KEGG organism pathway
Organism: Microcebus murinus (gray mouse lemur) (Eukaryotes > Animals > Mammals > Primates)
Genes are placed on KEGG's reference pathway by orthology. The organism may not use every step.

[Interactions and regulation (reference wiring, genes placed by orthology)]
Calcium cation activates CASR.
CASR activates GNAI3/GNAI2/GNAI1 and GNAQ/GNA11.
GNAI3/GNAI2/GNAI1 inhibits ADCY1 group (ADCY1, ADCY2, ADCY3, ADCY4, ADCY5, ADCY6, ADCY7, ADCY8, ADCY9).
ADCY1 group activates 3',5'-Cyclic AMP.
GNAQ/GNA11 activates PLCB1 group (PLCB1, PLCB2, PLCB3, PLCB4).
PLCB1 group activates D-myo-Inositol 1,4,5-trisphosphate.
D-myo-Inositol 1,4,5-trisphosphate activates ITPR1/ITPR2/ITPR3.
GCM2/GCM1 induces expression of PTH.
MAFB induces expression of PTH.
GATA3 induces expression of PTH.
SP1 induces expression of PTH.
FGF23 activates FGFR1.
FGFR1 binds KL.
Calcitriol activates VDR.
VDR represses expression of PTH.
MAPK6/MAPK3/MAPK1 activates EGR1.
EGR1 represses expression of PTH.
The complex of FGFR1 + KL indirectly activates MAPK6/MAPK3/MAPK1.
MAPK6/MAPK3/MAPK1 activates SGK1 by phosphorylation.
MAPK6/MAPK3/MAPK1 indirectly inhibits CYP27B1.
MAPK6/MAPK3/MAPK1 indirectly activates CYP24A1/105864362 [CYP24A1].
SGK1 activates WNK4 group (WNK4, WNK2, WNK1, WNK3) and NHERF1 by phosphorylation.
WNK4 group activates TRPV5 and OXSR1/STK39 by phosphorylation.
OXSR1/STK39 activates SLC12A3 by phosphorylation.
Calcium cation activates PRKCA/PRKCB/PRKCG.
PRKCA/PRKCB/PRKCG activates TRPV5 and NHERF1 by phosphorylation.
SLC34A3 group (SLC34A3, SLC34A1, 105856044 [SLC34A], 105856163 [SLC34A]) binds NHERF1.
PTH activates PTH1R.
PTH1R activates ARRB1/ARRB2, GNAQ/GNA11, GNAS/105874520 [GNAS], GNA12/GNA13 and GNAI3/GNAI2/GNAI1.
PLCB1 group activates Diacylglycerol.
Diacylglycerol activates PRKCA/PRKCB/PRKCG.
GNA12/GNA13 activates ARHGEF1/ARHGEF11/AKAP13.
ARHGEF1/ARHGEF11/AKAP13 activates RHOA/105881031 [RHOA].
RHOA/105881031 [RHOA] activates PLD1/PLD2.
GNAS/105874520 [GNAS] activates ADCY1 group.
3',5'-Cyclic AMP activates PRKACB/PRKACA.
PRKACB/PRKACA indirectly activates CYP27B1.
PRKACB/PRKACA indirectly inhibits CYP24A1/105864362 [CYP24A1] and MEF2A/MEF2C/MEF2D.
PRKACB/PRKACA activates TRPV5, NHERF1, NACA, CREB1 group (CREB1, ATF2, CREB3L2, CREB3L3, CREB3, CREB3L1, CREB3L4, ATF4, CREB5, ATF6B) and RUNX2 by phosphorylation.
PRKACB/PRKACA indirectly induces expression of NR4A2.
NR4A2 induces expression of FGF23.
MEF2A/MEF2C/MEF2D induces expression of SOST.
RUNX2 induces expression of MMP13.
CREB1 group induces expression of TNFSF11, BCL2, CDKN1A and FOS.
ARRB1/ARRB2 activates ARAF/BRAF/RAF1.
ARAF/BRAF/RAF1 activates MAP2K1 by phosphorylation.
MAP2K1 activates MAPK6/MAPK3/MAPK1 by phosphorylation.
GNAI3/GNAI2/GNAI1 activates MMP14 group (MMP14, MMP15, MMP16, MMP17, MMP24, MMP25).
MMP14 group activates HBEGF.
HBEGF activates EGFR.
EGFR indirectly activates MAPK6/MAPK3/MAPK1.
PTHLH activates PTH1R.
The complex of NACA + JUND induces expression of BGLAP and LRP6/LRP5/LRP5L.
FOS binds RUNX2.

[Genes]
PLD1 (105855425): phospholipase D1 isoform X1 [K01115; EC 3.1.4.4]
PLD2 (105879268): phospholipase D2 isoform X1 [K01115; EC 3.1.4.4]
BCL2 (105876728): apoptosis regulator Bcl-2 [K02161]
PRKCA (105861618): protein kinase C alpha type isoform X1 [K02677; EC 2.7.11.13]
LRP6 (105865198): low-density lipoprotein receptor-related protein 6 isoform X1 [K03068]
LRP5 (105867396): low-density lipoprotein receptor-related protein 5 [K03068]
LRP5L (109730641): LOW QUALITY PROTEIN: low-density lipoprotein receptor-related protein 5-like protein [K03068]
NACA (105865541): nascent polypeptide-associated complex subunit alpha [K03626]
PRKACB (105861780): cAMP-dependent protein kinase catalytic subunit beta isoform X2 [K04345; EC 2.7.11.11]
PRKACA (105867963): cAMP-dependent protein kinase catalytic subunit alpha isoform X1 [K04345; EC 2.7.11.11]
GNA12 (105868406): guanine nucleotide-binding protein subunit alpha-12 isoform X1 [K04346]
EGFR (105877217): epidermal growth factor receptor isoform X1 [K04361; EC 2.7.10.1]
FGFR1 (105870403): fibroblast growth factor receptor 1 isoform X1 [K04362; EC 2.7.10.1]
BRAF (105873244): serine/threonine-protein kinase B-raf isoform X1 [K04365; EC 2.7.11.1]
RAF1 (105882676): RAF proto-oncogene serine/threonine-protein kinase isoform X1 [K04366; EC 2.7.11.1]
MAP2K1 (105868083): dual specificity mitogen-activated protein kinase kinase 1 [K04368; EC 2.7.12.2]
MAPK6 (105870697): mitogen-activated protein kinase 1/3 [K04371; EC 2.7.11.24]
MAPK3 (105871124): mitogen-activated protein kinase 3 [K04371; EC 2.7.11.24]
MAPK1 (105877796): mitogen-activated protein kinase 1 [K04371; EC 2.7.11.24]
ATF4 (105858535): cyclic AMP-dependent transcription factor ATF-4 [K04374]
FOS (105858849): proto-oncogene c-Fos [K04379]
ARRB1 (105860366): beta-arrestin-1 isoform X1 [K04439]
ARRB2 (105879284): beta-arrestin-2 isoform X1 [K04439]
JUND (105854982): LOW QUALITY PROTEIN: transcription factor jun-D [K04449]
ATF2 (105865052): LOW QUALITY PROTEIN: cyclic AMP-dependent transcription factor ATF-2 [K04450]
MEF2C (105880434): myocyte-specific enhancer factor 2C isoform X1 [K04454]
RHOA (105874961): transforming protein RhoA [K04513]
105881031: transforming protein RhoA-like isoform X1 [K04513]
PTH1R (105874890): parathyroid hormone/parathyroid hormone-related peptide receptor isoform X1 [K04585]
CASR (105879893): calcium-sensing receptor [K04612]
GNAI3 (105864008): guanine nucleotide-binding protein G(k) subunit alpha [K04630]
GNAI2 (105874990): guanine nucleotide-binding protein G(i) subunit alpha-2 [K04630]
GNAI1 (105879338): guanine nucleotide-binding protein G(i) subunit alpha-1 [K04630]
GNAS (105874518): guanine nucleotide-binding protein G(s) subunit alpha [K04632]
105874520: guanine nucleotide-binding protein G(s) subunit alpha [K04632]
GNAQ (105868697): guanine nucleotide-binding protein G(q) subunit alpha [K04634]
GNA11 (105873966): guanine nucleotide-binding protein subunit alpha-11 [K04635]
GNA13 (105861706): guanine nucleotide-binding protein subunit alpha-13 [K04639]
SP1 (105870777): transcription factor Sp1 [K04684]
ITPR1 (105869384): LOW QUALITY PROTEIN: inositol 1,4,5-trisphosphate receptor type 1 [K04958]
ITPR2 (105857276): inositol 1,4,5-trisphosphate receptor type 2 isoform X1 [K04959]
ITPR3 (105861402): inositol 1,4,5-trisphosphate receptor type 3 [K04960]
TRPV5 (105873284): transient receptor potential cation channel subfamily V member 5 [K04974]
PTH (105879946): parathyroid hormone [K05261]
TNFSF11 (105869318): tumor necrosis factor ligand superfamily member 11 [K05473]
PLCB1 (105861219): 1-phosphatidylinositol 4,5-bisphosphate phosphodiesterase beta-1 [K05858; EC 3.1.4.11]
PLCB2 (105872433): 1-phosphatidylinositol 4,5-bisphosphate phosphodiesterase beta-2 isoform X1 [K05858; EC 3.1.4.11]
PLCB3 (105878468): 1-phosphatidylinositol 4,5-bisphosphate phosphodiesterase beta-3 [K05858; EC 3.1.4.11]
PLCB4 (105880040): 1-phosphatidylinositol 4,5-bisphosphate phosphodiesterase beta-4 [K05858; EC 3.1.4.11]
CREB1 (105864304): cyclic AMP-responsive element-binding protein 1 isoform X1 [K05870]
CDKN1A (105861439): cyclin-dependent kinase inhibitor 1 [K06625]
105864362: vitamin D3 24-hydroxylase [K07436; EC 1.14.15.16]
CYP24A1 (105869419): vitamin D3 24-hydroxylase [K07436; EC 1.14.15.16]
CYP27B1 (105877998): calcidiol 1-monooxygenase (25-hydroxyvitamin D3 1alpha-hydroxylase) [K07438; EC 1.14.15.18]
MMP14 (105864715): matrix metalloproteinase-14 (membrane-inserted) [K07763; EC 3.4.24.80]
MMP13 (105874591): collagenase 3 [K07994; EC 3.4.24.-]
MMP15 (105859800): matrix metalloproteinase-15 (membrane-inserted) [K07995; EC 3.4.24.-]
MMP16 (105876562): matrix metalloproteinase-16 (membrane-inserted) [K07996; EC 3.4.24.-]
MMP17 (105879467): matrix metalloproteinase-17 (membrane-inserted) [K07997; EC 3.4.24.-]
MMP24 (105865873): matrix metalloproteinase-24 (membrane-inserted) [K08002; EC 3.4.24.-]
MMP25 (105859759): matrix metalloproteinase-25 (membrane-inserted) [K08003; EC 3.4.24.-]
ADCY1 (105870668): LOW QUALITY PROTEIN: adenylate cyclase type 1 [K08041; EC 4.6.1.1]
ADCY2 (105859934): adenylate cyclase type 2 [K08042; EC 4.6.1.1]
ADCY3 (105884349): adenylate cyclase type 3 [K08043; EC 4.6.1.1]
ADCY4 (105866617): adenylate cyclase type 4 isoform X1 [K08044; EC 4.6.1.1]
ADCY5 (105879870): LOW QUALITY PROTEIN: adenylate cyclase type 5 [K08045; EC 4.6.1.1]
ADCY6 (105867497): adenylate cyclase type 6 isoform X1 [K08046; EC 4.6.1.1]
ADCY7 (105884745): adenylate cyclase type 7 isoform X1 [K08047; EC 4.6.1.1]
ADCY8 (105882731): adenylate cyclase type 8 isoform X1 [K08048; EC 4.6.1.1]
ADCY9 (105859653): adenylate cyclase type 9 isoform X2 [K08049; EC 4.6.1.1]
HBEGF (105862636): proheparin-binding EGF-like growth factor [K08523]
RXRA (105880812): retinoic acid receptor RXR-alpha isoform X1 [K08524]
RXRB (105885999): retinoic acid receptor RXR-beta isoform X1 [K08525]
RXRG (105860510): retinoic acid receptor RXR-gamma isoform X1 [K08526]
VDR (105865468): vitamin D3 receptor [K08539]
NR4A2 (105859134): nuclear receptor subfamily 4 group A member 2 [K08558]
OXSR1 (105866809): serine/threonine-protein kinase OSR1/STK39 [K08835; EC 2.7.11.1]
STK39 (105870770): serine/threonine-protein kinase OSR1/STK39 [K08835; EC 2.7.11.1]
ARAF (105862190): serine/threonine-protein kinase A-Raf isoform X1 [K08845; EC 2.7.11.1]
WNK4 (105859441): serine\/threonine-protein kinase WNK4 isoform X1 [K08867; EC 2.7.11.1]
WNK2 (105861573): serine\/threonine-protein kinase WNK2 [K08867; EC 2.7.11.1]
WNK1 (105862189): serine\/threonine-protein kinase WNK1 isoform X1 [K08867; EC 2.7.11.1]
WNK3 (105881156): serine\/threonine-protein kinase WNK3 isoform X1 [K08867; EC 2.7.11.1]
MAFB (105866080): transcription factor MAFB [K09036]
CREB5 (105855129): cyclic AMP-responsive element-binding protein 5 [K09047]
CREB3L2 (105859108): cyclic AMP-responsive element-binding protein 3-like protein 2 [K09048]
CREB3L3 (105873936): cyclic AMP-responsive element-binding protein 3-like protein 3 isoform X1 [K09048]
CREB3 (105874305): cyclic AMP-responsive element-binding protein 3 [K09048]
CREB3L1 (105885209): cyclic AMP-responsive element-binding protein 3-like protein 1 isoform X1 [K09048]
CREB3L4 (105885942): cyclic AMP-responsive element-binding protein 3-like protein 4 [K09048]
ATF6B (105858143): cyclic AMP-dependent transcription factor ATF-6 beta isoform X1 [K09049]
EGR1 (105862587): early growth response protein 1 [K09203]
MEF2A (105871273): MADS-box transcription enhancer factor 2A [K09260]
MEF2D (105873125): myocyte-specific enhancer factor 2D isoform X1 [K09262]
RUNX2 (105859527): runt-related transcription factor 2 [K09278]
ARHGEF1 (105867983): rho guanine nucleotide exchange factor 1 isoform X1 [K12330]
ARHGEF11 (105873101): rho guanine nucleotide exchange factor 11 isoform X1 [K12331]
PDE4C (105854983): LOW QUALITY PROTEIN: cAMP-specific 3',5'-cyclic phosphodiesterase 4C [K13293; EC 3.1.4.53]
PDE4B (105872832): cAMP-specific 3',5'-cyclic phosphodiesterase 4B isoform X1 [K13293; EC 3.1.4.53]
PDE4D (105877318): LOW QUALITY PROTEIN: cAMP-specific 3',5'-cyclic phosphodiesterase 4D [K13293; EC 3.1.4.53]
PDE4A (105885589): cAMP-specific 3',5'-cyclic phosphodiesterase 4A isoform X1 [K13293; EC 3.1.4.53]
SGK1 (105857243): serine/threonine-protein kinase Sgk1 isoform X1 [K13302; EC 2.7.11.1]
NHERF1 (105878907): Na(+)/H(+) exchange regulatory cofactor NHE-RF1 [K13365]
SLC12A3 (105866474): solute carrier family 12 (sodium/chloride transporter), member 3 [K14426]
105856044: solute carrier family 34 (sodium-dependent phosphate cotransporter) [K14683]
105856163: solute carrier family 34 (sodium-dependent phosphate cotransporter) [K14683]
SLC34A3 (105882251): solute carrier family 34 (sodium-dependent phosphate cotransporter) [K14683]
SLC34A1 (105883852): solute carrier family 34 (sodium-dependent phosphate cotransporter) [K14683]
KL (105864327): klotho [K14756; EC 3.2.1.31]
AKAP13 (105876518): A-kinase anchor protein 13 isoform X1 [K16529]
SOST (105883518): sclerostin [K16834]
GATA3 (105858249): GATA-binding protein 3 [K17895]
PRKCB (105879718): protein kinase C beta type isoform X1 [K19662; EC 2.7.11.13]
PRKCG (105874723): protein kinase C gamma type [K19663; EC 2.7.11.13]
GCM2 (105865128): chorion-specific transcription factor GCM [K21598]
GCM1 (105869199): chorion-specific transcription factor GCM [K21598]
FGF23 (105881457): fibroblast growth factor 23 [K22428]
PTHLH (105857294): parathyroid hormone-related protein isoform X2 [K22608]
BGLAP (105873138): osteocalcin [K22609]

Name of this pathway: Parathyroid hormone synthesis, secretion and action - Microcebus murinus (gray mouse lemur)
KEGG pathway mmur04928
Class: Organismal Systems > Endocrine system
